Protein homeostasis > ubiquitin-proteasome system > ubiquitin-fold protein conjugation > ubiquitin conjugation (ubiquitylation) > ubiquitin-ligase E3 activities > RING-domain E3 ligase activities > E3 ubiquitin ligase (DA2)
Anthoceros agrestis, MapMan bin assignment (PLAZA 5.0)

Identifier: 19.2.2.1.4.3.6
Parent bin: Protein homeostasis > ubiquitin-proteasome system > ubiquitin-fold protein conjugation > ubiquitin conjugation (ubiquitylation) > ubiquitin-ligase E3 activities > RING-domain E3 ligase activities

Genes assigned to this bin (1):
- AagrBONN_evm.TU.Sc2ySwM_228.3688
